Organism: Aneurinibacillus danicus. Proteins placed by automatic annotation (unreviewed entries).

Sub-pathway: 1-deoxy-D-xylulose 5-phosphate from D-glyceraldehyde 3-phosphate and pyruvate
Step 1 of 1: 1-deoxy-D-xylulose-5-phosphate synthase (EC 2.2.1.7). Genes: dxs (ADA01nite_02730, A0A511V4W7)
  D-glyceraldehyde 3-phosphate + pyruvate + H(+) = 1-deoxy-D-xylulose 5-phosphate + CO2 [RHEA:12605]

Pathway: 1-deoxy-D-xylulose 5-phosphate biosynthesis (metabolic intermediate biosynthesis) in Aneurinibacillus danicus.
